Mitochondrial complex IV assembly
Pan troglodytes pathway, WikiPathways WP4922
This pathway was inferred from Homo sapiens pathway WP4922.gpml (WP4922_r117792) with a 91.0% conversion rate.
Classified as: electron transport chain pathway; oxidative phosphorylation pathway

Complex IV or cytochrome c oxidase (COX) catalyses the oxidation of cytochrome c and the reduction of oxygen to water, coupled to proton translocation. Mammalian cIV contains 13 subunits. MT-CO1 is the largest catalytic subunit. MT-CO2 is the second core subunit. MT-CO3, the third core subunit has no direct catalytic role. The supernumerary subunits do not seem to have a catalytic role, but are thought to be important for the stabilization and regulation of the catalytic core. Complex IV is the only OXPHOS complex containing tissue-specific and developmentally regulated isoforms.

Interactions:
- Copper binds (SURF1, SMIM20, CMC1, COA3, COX14, MT-CO1 (COX1), TACO1) (this step catalyses (COX19, COX11); this step catalyses COX17)
- TACO1 binds (COA3, COX14, MT-CO1 (COX1), TACO1)
- (COA3, COX14, MT-CO1 (COX1), TACO1) binds (CMC1, COA3, COX14, MT-CO1 (COX1), TACO1) (bound by CMC1)
- (CMC1, COA3, COX14, MT-CO1 (COX1), TACO1) binds (SURF1, SMIM20, CMC1, COA3, COX14, MT-CO1 (COX1), TACO1) + CMC1
- Heme B is converted to Heme O (this step catalyses COX10)
- Heme O is converted to Heme A (this step catalyses COX15)
- Heme A binds (SURF1, SMIM20, CMC1, COA3, COX14, MT-CO1 (COX1), TACO1)
- (HIGD1A, COX5A, COX4I1) binds (SURF1, SMIM20, CMC1, COA3, COX14, MT-CO1 (COX1), TACO1, COX16, COA6, SCO2, TMEM177, MT-CO2 (COX2), COX20, COX6C, COX5B, COX7B, COX8A, COX7C, PET100 (LOC101057124), PET117, PNKD) (bound by (COX16, COA6, SCO2, TMEM177, MT-CO2 (COX2), COX20, COX6C, COX5B, COX7B, COX8A, COX7C), (SURF1, SMIM20, CMC1, COA3, COX14, MT-CO1 (COX1), TACO1), (PET100 (LOC101057124), PET117, PNKD))
- (SURF1, SMIM20, CMC1, COA3, COX14, MT-CO1 (COX1), TACO1, COX16, COA6, SCO2, TMEM177, MT-CO2 (COX2), COX20, COX6C, COX5B, COX7B, COX8A, COX7C, PET100 (LOC101057124), PET117, PNKD) binds (SURF1, SMIM20, CMC1, COA3, COX14, MT-CO1 (COX1), TACO1, COX16, COA6, SCO2, TMEM177, MT-CO2 (COX2), COX20, COX6C, COX5B, COX7B, COX8A, COX7C, PET100 (LOC101057124), PET117, PNKD, COX6B1, COX7A2, COX6A1, MT-CO3 (COX3)) (bound by (COX6B1, COX7A2, COX6A1, MT-CO3 (COX3)))
- (SURF1, SMIM20, CMC1, COA3, COX14, MT-CO1 (COX1), TACO1, COX16, COA6, SCO2, TMEM177, MT-CO2 (COX2), COX20, COX6C, COX5B, COX7B, COX8A, COX7C, PET100 (LOC101057124), PET117, PNKD, COX6B1, COX7A2, COX6A1, MT-CO3 (COX3)) binds SURF1:SMIM20:CMC1:COA3:COX14:MT-CO1 (COX1):TACO1:COX16:COA6:SCO2:TMEM177:MT-CO2 (COX2):COX20:COX6C:COX5B:COX7B:COX8A:COX7C:PET100 (LOC101057124):PET117:PNKD:COX6B1:COX7A2:COX6A1:MT-CO3 (COX3):NDUFA4 (COXFA4) complex (bound by NDUFA4 (COXFA4))
- Copper binds (COX16, COA6, SCO2, TMEM177, MT-CO2 (COX2), COX20) (this step catalyses COX17)
- (COX16, COA6, SCO2, TMEM177, MT-CO2 (COX2), COX20) binds (COX16, COA6, SCO2, TMEM177, MT-CO2 (COX2), COX20, COX6C, COX5B, COX7B, COX8A, COX7C) (bound by (COX6C, COX5B, COX7B, COX8A, COX7C))
- (MT-CO2 (COX2), COX18, COX20) binds (COX16, COA6, SCO2, TMEM177, MT-CO2 (COX2), COX20) + COX18

Genes and proteins (35): LOC101057124, COX6C, COX5B, HIGD1A, COX2, CMC1, SURF1, COX7B, COX6B1, COX16, SMIM20, COX7A2, COA3, COX19, COA6, COX18, COX6A1, SCO2, COX15, PET117, COX11, TACO1, COX5A, COX8A, COX7C, COXFA4, TMEM177, COX14, COX1, COX17, COX3, COX4I1, COX10, COX20, PNKD

Metabolites: Copper (CHEBI:30052), Heme O (CHEBI:24480), Heme A (CHEBI:24479), Heme B (CHEBI:26355)

Diagram labels: MT-CO1 module 'MITRAC'; Complex IV; MT-CO2 module; MT-CO3 module
References:
- Signes A et al. (2018) Assembly of mammalian oxidative phosphorylation complexes I-V and supercomplexes. Essays Biochem. PMID 30030361